PpGpp biosynthesis in Candidatus Kurthia intestinigallinarum

Class: Purine metabolism. Proteins placed by automatic annotation (unreviewed entries).

Sub-pathway: ppGpp from GTP
Step 1 of 2: GTP diphosphokinase (EC 2.7.6.5). Genes: QI30_13215 (A0A433RS07)
  GTP + ATP = guanosine 3'-diphosphate 5'-triphosphate + AMP [RHEA:22088]

Not placed at a step:
Other members. Genes: QI30_11385 (A0A433RTN1), QI30_06945 (A0A433RVM0)
